Pathway: Tyrosine metabolism - Amycolatopsis mediterranei S699
KEGG pathway amm00350
Organism: Amycolatopsis mediterranei S699 (Prokaryotes > Bacteria > Actinomycetota > Amycolatopsis)
Derived from the reference map by orthology, which does not show that the pathway is active here.
Class: Metabolism > Amino acid metabolism

Tyrosine degradation, tyrosine => homogentisate (module M00044, partly present):
(1) L-Tyrosine <=> 3-(4-Hydroxyphenyl)pyruvate. L-Tyrosine + 2-Oxoglutarate <=> 3-(4-Hydroxyphenyl)pyruvate + L-Glutamate (R00734, EC 2.6.1.9). Catalysed by histidinol-phosphate aminotransferase: hisC (AMES_0267), hisC (AMES_2228), hisC (AMES_6943).
(2) 3-(4-Hydroxyphenyl)pyruvate => Homogentisate. 3-(4-Hydroxyphenyl)pyruvate + Oxygen <=> Homogentisate + CO2 (R02521, EC 1.13.11.27). Catalysed by 4-hydroxyphenylpyruvate dioxygenase: AMES_7973.
(3) Homogentisate => 4-Maleylacetoacetate. Homogentisate + Oxygen <=> 4-Maleylacetoacetate (R02519, EC 1.13.11.5). Catalysed by homogentisate 1,2-dioxygenase: hmgA (AMES_0154).
(4) 4-Maleylacetoacetate => 4-Fumarylacetoacetate. Reaction R03181. No gene is listed for this step.
(5) 4-Fumarylacetoacetate => Acetoacetate + Fumarate. Acetoacetate + Fumarate <=> 4-Fumarylacetoacetate + H2O (R01364, EC 3.7.1.2). Catalysed by fumarylacetoacetase: AMES_2942.

Further reactions:
  Tyramine => 4-Hydroxyphenylacetaldehyde. Tyramine + H2O + Oxygen <=> 4-Hydroxyphenylacetaldehyde + Ammonia + Hydrogen peroxide (R02382, EC 1.4.3.4). Catalysed by monoamine oxidase: AMES_3442.
  Maleylpyruvate <=> 3-Fumarylpyruvate (R03868, EC 5.2.1.4). Catalysed by maleylpyruvate isomerase: AMES_0774.
  4-Hydroxyphenylacetaldehyde => 4-Hydroxyphenylethanol. 4-Hydroxyphenylethanol + NAD+ <=> 4-Hydroxyphenylacetaldehyde + NADH + H+ (R04304, EC 1.1.1.90). Catalysed by aryl-alcohol dehydrogenase: AMES_3235.
  L-Tyrosine => 3,4-Dihydroxy-L-phenylalanine. L-Tyrosine + Hydrogen peroxide <=> 3,4-Dihydroxy-L-phenylalanine + H2O (R12611, EC 1.11.2.6). Catalysed by L-tyrosine peroxygenase: AMES_5460.
  Succinate semialdehyde => Succinate. Succinate semialdehyde + NAD+ + H2O <=> Succinate + NADH + H+ (R00713, EC 1.2.1.16). Catalysed by succinate-semialdehyde dehydrogenase / glutarate-semialdehyde dehydrogenase: gabD (AMES_5834), gabD (AMES_4062), gabD (AMES_3795), gabD (AMES_7759), gabD (AMES_2448).
  Succinate semialdehyde => Succinate. Succinate semialdehyde + NADP+ + H2O <=> Succinate + NADPH + H+ (R00714, EC 1.2.1.16, 1.2.1.79). Catalysed by succinate-semialdehyde dehydrogenase / glutarate-semialdehyde dehydrogenase: gabD.
  Dopamine => 3,4-Dihydroxyphenylacetaldehyde. Dopamine + H2O + Oxygen <=> 3,4-Dihydroxyphenylacetaldehyde + Ammonia + Hydrogen peroxide (R04300, EC 1.4.3.4). Catalysed by monoamine oxidase: AMES_3442.
  3-Methoxytyramine => 3-Methoxy-4-hydroxyphenylacetaldehyde. 3-Methoxytyramine + H2O + Oxygen <=> 3-Methoxy-4-hydroxyphenylacetaldehyde + Hydrogen peroxide + Ammonia (R04890, EC 1.4.3.4). Catalysed by monoamine oxidase: AMES_3442.
  L-Noradrenaline => 3,4-Dihydroxymandelaldehyde. L-Noradrenaline + H2O + Oxygen <=> 3,4-Dihydroxymandelaldehyde + Ammonia + Hydrogen peroxide (R02532, EC 1.4.3.4). Catalysed by monoamine oxidase: AMES_3442.
  L-Normetanephrine => 3-Methoxy-4-hydroxyphenylglycolaldehyde. L-Normetanephrine + H2O + Oxygen <=> 3-Methoxy-4-hydroxyphenylglycolaldehyde + Ammonia + Hydrogen peroxide (R04893, EC 1.4.3.4). Catalysed by monoamine oxidase: AMES_3442.
  L-Adrenaline => 3,4-Dihydroxymandelaldehyde. L-Adrenaline + H2O + Oxygen <=> 3,4-Dihydroxymandelaldehyde + Methylamine + Hydrogen peroxide (R02919, EC 1.4.3.4). Catalysed by monoamine oxidase: AMES_3442.
  L-Metanephrine => 3-Methoxy-4-hydroxyphenylglycolaldehyde. L-Metanephrine + H2O + Oxygen <=> 3-Methoxy-4-hydroxyphenylglycolaldehyde + Hydrogen peroxide + Methylamine (R04894, EC 1.4.3.4). Catalysed by monoamine oxidase: AMES_3442.
  3,4-Dihydroxyphenylethyleneglycol <=> 3,4-Dihydroxymandelaldehyde. 3,4-Dihydroxyphenylethyleneglycol + NAD+ <=> 3,4-Dihydroxymandelaldehyde + NADH + H+ (R04880, EC 1.1.1.1). Catalysed by alcohol dehydrogenase, propanol-preferring: adh (AMES_3411), adh (AMES_3465).
